A KEGG organism pathway
Organism: Saccharopolyspora sp. ASAGF58 (Prokaryotes > Bacteria > Actinomycetota > Saccharopolyspora)
Genes are placed on KEGG's reference pathway by orthology. The organism may not use every step.

Reaction sequence 1
1) Pyruvate + Thiamin diphosphate => 2-(alpha-Hydroxyethyl)thiamine diphosphate. Pyruvate + Thiamin diphosphate <=> 2-(alpha-Hydroxyethyl)thiamine diphosphate + CO2 (R00014, EC 1.2.4.1). Catalysed by pyruvate dehydrogenase E1 component subunit alpha: pdhA (FDZ84_03665), pdhA (FDZ84_34330); pyruvate dehydrogenase E1 component subunit beta: FDZ84_03660, FDZ84_34335; pyruvate dehydrogenase E1 component: aceE (FDZ84_19830).
2) 2-(alpha-Hydroxyethyl)thiamine diphosphate + Enzyme N6-(lipoyl)lysine <=> [Dihydrolipoyllysine-residue acetyltransferase] S-acetyldihydrolipoyllysine + Thiamin diphosphate (R03270, EC 1.2.4.1). Catalysed by pyruvate dehydrogenase E1 component subunit alpha: pdhA; pyruvate dehydrogenase E1 component subunit beta: FDZ84_03660, FDZ84_34335; pyruvate dehydrogenase E1 component: aceE.
3) [Dihydrolipoyllysine-residue acetyltransferase] S-acetyldihydrolipoyllysine <=> Acetyl-CoA + Enzyme N6-(dihydrolipoyl)lysine. Acetyl-CoA + Enzyme N6-(dihydrolipoyl)lysine <=> CoA + [Dihydrolipoyllysine-residue acetyltransferase] S-acetyldihydrolipoyllysine (R02569, EC 2.3.1.12). Catalysed by pyruvate dehydrogenase E2 component (dihydrolipoyllysine-residue acetyltransferase): FDZ84_01805, FDZ84_03655, sucB (FDZ84_20705), FDZ84_34340.
- Alternative to steps 1-3: Pyruvate => Acetyl-CoA. Pyruvate + CoA + NAD+ <=> Acetyl-CoA + CO2 + NADH + H+ (R00209, EC 1.2.1.104). Catalysed by pyruvate dehydrogenase E1 component subunit alpha: pdhA; pyruvate dehydrogenase E1 component subunit beta: FDZ84_03660, FDZ84_34335; pyruvate dehydrogenase E1 component: aceE; dihydrolipoyl dehydrogenase: lpdA (FDZ84_01810), lpdA (FDZ84_03670), lpdA (FDZ84_20710); pyruvate dehydrogenase E2 component (dihydrolipoyllysine-residue acetyltransferase): FDZ84_01805, FDZ84_03655, sucB, FDZ84_34340. Alternatively: 2 Reduced ferredoxin + Acetyl-CoA + CO2 + 2 H+ <=> 2 Oxidized ferredoxin + Pyruvate + CoA (R01196, EC 1.2.7.11). Catalysed by 2-oxoglutarate/2-oxoacid ferredoxin oxidoreductase subunit alpha: FDZ84_36350; 2-oxoglutarate/2-oxoacid ferredoxin oxidoreductase subunit beta: FDZ84_36345.
4) Enzyme N6-(dihydrolipoyl)lysine <=> Enzyme N6-(lipoyl)lysine. Enzyme N6-(dihydrolipoyl)lysine + NAD+ <=> Enzyme N6-(lipoyl)lysine + NADH + H+ (R07618, EC 1.8.1.4). Catalysed by dihydrolipoyl dehydrogenase: lpdA.

Further reactions
- Acetyl phosphate <=> Acetate. ATP + Acetate <=> ADP + Acetyl phosphate (R00315, EC 2.7.2.1). Catalysed by acetate kinase: FDZ84_21775.
- Oxaloacetate <=> (S)-Malate. (S)-Malate + NAD+ <=> Oxaloacetate + NADH + H+ (R00342, EC 1.1.1.37). Catalysed by malate dehydrogenase: FDZ84_31370.
- Pyruvate <=> Phosphoenolpyruvate. ATP + Pyruvate + H2O <=> AMP + Phosphoenolpyruvate + Orthophosphate (R00199, EC 2.7.9.2). Catalysed by pyruvate, water dikinase: ppsA (FDZ84_34300).
- Phosphoenolpyruvate => Pyruvate. ATP + Pyruvate <=> ADP + Phosphoenolpyruvate (R00200, EC 2.7.1.40). Catalysed by pyruvate kinase: pyk (FDZ84_03805).
- Acetyl phosphate => Acetate. Acetyl phosphate + H2O <=> Acetate + Orthophosphate (R00317, EC 3.6.1.7). Catalysed by acylphosphatase: FDZ84_05335.
- Acetate <=> Acetyl adenylate. ATP + Acetate <=> Diphosphate + Acetyl adenylate (R00316, EC 6.2.1.1). Catalysed by acetyl-CoA synthetase: acs (FDZ84_13560), FDZ84_24155, FDZ84_32585, FDZ84_33650, acsA (FDZ84_34325), acs (FDZ84_34775).
- Acetyl adenylate <=> Acetyl-CoA. Acetyl adenylate + CoA <=> AMP + Acetyl-CoA (R00236, EC 6.2.1.1). Catalysed by acetyl-CoA synthetase: acs, FDZ84_24155, FDZ84_32585, FDZ84_33650, acsA.
- Acetyl-CoA => Acetoacetyl-CoA. 2 Acetyl-CoA <=> CoA + Acetoacetyl-CoA (R00238, EC 2.3.1.9). Catalysed by acetyl-CoA C-acetyltransferase: FDZ84_06145, FDZ84_06635, FDZ84_16385, FDZ84_17640, FDZ84_23770, FDZ84_27850, FDZ84_36685.
- Acetyl-CoA => (S)-Malate. (S)-Malate + CoA <=> Acetyl-CoA + H2O + Glyoxylate (R00472, EC 2.3.3.9). Catalysed by malate synthase: aceB (FDZ84_08620).
- (S)-Malate <=> Pyruvate. (S)-Malate + NAD+ <=> Pyruvate + CO2 + NADH + H+ (R00214, EC 1.1.1.38). Catalysed by malate dehydrogenase (oxaloacetate-decarboxylating): FDZ84_06955, FDZ84_14600.
- Pyruvate => Oxaloacetate. ATP + Pyruvate + HCO3- <=> ADP + Orthophosphate + Oxaloacetate (R00344, EC 6.4.1.1). Catalysed by pyruvate carboxylase: FDZ84_05575.
- Pyruvate => Acetate. Pyruvate + Ubiquinone + H2O <=> Acetate + Ubiquinol + CO2 (R03145, EC 1.2.5.1). Catalysed by pyruvate dehydrogenase (quinone): FDZ84_17780, FDZ84_27670.
- Acetyl-CoA => Malonyl-CoA. ATP + Acetyl-CoA + HCO3- <=> ADP + Orthophosphate + Malonyl-CoA (R00742, EC 6.4.1.2). Catalysed by acetyl-CoA carboxylase, biotin carboxylase subunit: FDZ84_26390, FDZ84_27430, FDZ84_28035, FDZ84_29770, FDZ84_34620; acetyl-CoA carboxylase biotin carboxyl carrier protein: FDZ84_01045, FDZ84_07010, FDZ84_26385, FDZ84_27435, FDZ84_27825, accB (FDZ84_28030), FDZ84_29765, FDZ84_34625; acetyl-CoA/propionyl-CoA/long-chain acyl-CoA carboxylase, biotin carboxylase, biotin carboxyl carrier protein: FDZ84_00790; acetyl-CoA/propionyl-CoA carboxylase carboxyl transferase subunit: FDZ84_19780.
- Acetyl-CoA => alpha-Isopropylmalate. alpha-Isopropylmalate + CoA <=> Acetyl-CoA + 3-Methyl-2-oxobutanoic acid + H2O (R01213, EC 2.3.3.13). Catalysed by 2-isopropylmalate synthase: FDZ84_05775, leuA (FDZ84_13220).
- Phosphoenolpyruvate => Pyruvate. Nucleoside triphosphate + Pyruvate <=> NDP + Phosphoenolpyruvate (R02320, EC 2.7.1.40). Catalysed by pyruvate kinase: pyk.
- Oxaloacetate <=> Phosphoenolpyruvate. GTP + Oxaloacetate <=> GDP + Phosphoenolpyruvate + CO2 (R00431, EC 4.1.1.32). Catalysed by phosphoenolpyruvate carboxykinase (GTP): FDZ84_11400, FDZ84_22090.
- Oxaloacetate <=> Phosphoenolpyruvate. ITP + Oxaloacetate <=> IDP + Phosphoenolpyruvate + CO2 (R00726, EC 4.1.1.32). Catalysed by phosphoenolpyruvate carboxykinase (GTP): FDZ84_11400, FDZ84_22090.
- Oxaloacetate => Pyruvate. Oxaloacetate + 2 Sodium cation <=> Pyruvate + CO2 + 2 Sodium cation (R12212, EC 7.2.4.2). Catalysed by oxaloacetate decarboxylase (Na+ extruding) subunit alpha: FDZ84_28040, FDZ84_28110.
- (S)-Malate <=> Fumarate. (S)-Malate <=> Fumarate + H2O (R01082, EC 4.2.1.2). Catalysed by fumarate hydratase, class I: FDZ84_21275; fumarate hydratase, class II: FDZ84_16525.
- (S)-Lactate => Acetate. (S)-Lactate + Oxygen <=> Acetate + CO2 + H2O (R00319, EC 1.13.12.4). Catalysed by lactate 2-monooxygenase: FDZ84_30675.
- Ethanol <=> Acetaldehyde. Ethanol + NADP+ <=> Acetaldehyde + NADPH + H+ (R00746, EC 1.1.1.2). Catalysed by alcohol dehydrogenase (NADP+): FDZ84_25340.
- Acetaldehyde <=> Acetate. Acetaldehyde + NAD+ + H2O <=> Acetate + NADH + H+ (R00710, EC 1.2.1.3). Catalysed by aldehyde dehydrogenase (NAD+): FDZ84_07810, FDZ84_22390, FDZ84_24010, FDZ84_27930.
- Acetaldehyde <=> Acetate. Acetaldehyde + NADP+ + H2O <=> Acetate + NADPH + H+ (R00711, EC 1.2.1.-). Catalysed by aldehyde dehydrogenase: FDZ84_34785.
- (R)-S-Lactoylglutathione => (R)-Lactate. (R)-S-Lactoylglutathione + H2O <=> Glutathione + (R)-Lactate (R01736, EC 3.1.2.6). Catalysed by hydroxyacylglutathione hydrolase: FDZ84_02960.
- Ethanol <=> Acetaldehyde. Ethanol + 2 Ferricytochrome c <=> 2 Ferrocytochrome c + Acetaldehyde + 2 H+ (R05198, EC 1.1.2.8). Catalysed by alcohol dehydrogenase (cytochrome c): FDZ84_00605.

Other genes on the map
- FDZ84_04435: alpha-hydroxy-acid oxidizing protein [K29125; EC 1.1.5.15]

Name of this pathway: Pyruvate metabolism - Saccharopolyspora sp. ASAGF58
KEGG pathway sacg00620
Class: Metabolism > Carbohydrate metabolism

Modules complete in this genome
- Pyruvate oxidation, pyruvate => acetyl-CoA (M00307)
